Hydrogen sulfide biosynthesis in Bacillus timonensis

Class: Sulfur metabolism. Proteins placed by automatic annotation (unreviewed entries).

Sub-pathway: sulfite from sulfate
Step 1 of 3: sulfate adenylyltransferase (EC 2.7.7.4). Genes: sat (E1I69_19000, A0A4S3PLJ9)
  sulfate + ATP + H(+) = adenosine 5'-phosphosulfate + diphosphate [RHEA:18133]
Step 2 of 3: adenylyl-sulfate kinase (EC 2.7.1.25). Genes: cysC (E1I69_18995, A0A4S3PMP5)
  adenosine 5'-phosphosulfate + ATP = 3'-phosphoadenylyl sulfate + ADP + H(+) [RHEA:24152]
